Poly-(R)-3-hydroxybutanoate biosynthesis in Candidatus Contendobacter odensis Run_B_J11

Class: Biopolymer metabolism. Proteins placed by automatic annotation (unreviewed entries).

Other members. Genes: BN874_680001 (A0A7U7GF52), phaC (BN874_680002, A0A7U7GFH9)
